# ELMO3
Organism: Homo sapiens
Evidence: text mining, prediction, high-throughput screens or automatic expansion of pathway diagrams; not curated as such by hand
Identifier: Q96BJ8
Protein name: Engulfment and cell motility protein 3

Text-mined or predicted regulation:
1. DNMT1 (DNA (cytosine-5)-methyltransferase 1) induces transcription of ELMO3 [ExTRI; PMID 20127720]
2. Transcription factors without a cited paper, each regulates transcription of ELMO3: CTCF [ENCODE-proximal]; TFAP2C [HOCOMOCO, PAZAR, DoRothEA confidence C]